Organism: Ferrimonas balearica DSM 9799. Proteins placed by automatic annotation (unreviewed entries).

Member: phosphatidylglycerol--prolipoprotein diacylglyceryl transferase (EC 2.5.1.145). Genes: lgt (Fbal_0716, E1SRV8)
  L-cysteinyl-[prolipoprotein] + a 1,2-diacyl-sn-glycero-3-phospho-(1'-sn-glycerol) = an S-1,2-diacyl-sn-glyceryl-L-cysteinyl-[prolipoprotein] + sn-glycerol 1-phosphate + H(+) [RHEA:56712]

Pathway: lipoprotein biosynthesis (diacylglyceryl transfer) (protein modification) in Ferrimonas balearica DSM 9799.
